# LRRTM3
Organism: Ovis aries

Receptors in cell-cell communication lists:
- NRXN1: listed by ConnectomeDB2025; inferred from the human pair; PMID 26776509